Organism: Vagococcus bubulae. Proteins placed by automatic annotation (unreviewed entries).

Sub-pathway: (S)-3-hydroxy-3-methylglutaryl-CoA from (R)-mevalonate
Step 1 of 1: hydroxymethylglutaryl-CoA reductase (EC 1.1.1.88). Genes: CBF36_01815 (A0A429ZQD4)
  (R)-mevalonate + 2 NAD(+) + CoA = (3S)-3-hydroxy-3-methylglutaryl-CoA + 2 NADH + 2 H(+) [RHEA:14833]

Pathway: (R)-mevalonate degradation (metabolic intermediate metabolism) in Vagococcus bubulae.
